# Homologous recombination - Azospirillum oryzae
KEGG pathway aoz03440
Organism: Azospirillum oryzae (Prokaryotes > Bacteria > Alphaproteobacteria > Azospirillum)
Derived from the reference map by orthology, which does not show that the pathway is active here.
Only part of this genome's gene assignments is listed here.
Class: Genetic Information Processing > Replication and repair

[Genes]
- pnp (HUE56_10560): polyribonucleotide nucleotidyltransferase [K00962; EC 2.7.7.8]
- ruvC (HUE56_19330): crossover junction endodeoxyribonuclease RuvC [K01159; EC 3.1.21.10]
- HUE56_24045: replicative DNA helicase [K02314; EC 5.6.2.3]
- HUE56_19000: DNA primase [K02316; EC 2.7.7.101]
- polA (HUE56_03715): DNA polymerase I [K02335; EC 2.7.7.7]
- dnaE (HUE56_06960): DNA polymerase III subunit alpha [K02337; EC 2.7.7.7]
- HUE56_09680: DNA polymerase III subunit beta [K02338; EC 2.7.7.7]
- HUE56_14670: DNA polymerase III subunit chi [K02339; EC 2.7.7.7]
- HUE56_09135: DNA polymerase III subunit delta [K02340; EC 2.7.7.7]
- HUE56_15425: DNA polymerase III subunit delta' [K02341; EC 2.7.7.7]
- HUE56_06755: DNA-directed DNA polymerase [K02342; EC 2.7.7.7]
- dnaQ (HUE56_10385): DNA polymerase III subunit epsilon [K02342; EC 2.7.7.7]
- HUE56_11035: DNA polymerase III [K02342; EC 2.7.7.7]
- HUE56_12465: 3'-5' exonuclease [K02342; EC 2.7.7.7]
- HUE56_13330: exonuclease [K02342; EC 2.7.7.7]
- HUE56_24110: DNA polymerase III subunit epsilon [K02342; EC 2.7.7.7]
- HUE56_26400: DNA polymerase III subunit epsilon [K02342; EC 2.7.7.7]
- HUE56_12015: DNA polymerase III subunit gamma/tau [K02343; EC 2.7.7.7]
- HUE56_17115: single-stranded DNA-binding protein [K03111]
- HUE56_29585: single-stranded DNA-binding protein [K03111]
- HUE56_14925: DNA topoisomerase III [K03169; EC 5.6.2.1]
- HUE56_27975: AAA family ATPase [K03546]
- HUE56_27980: exonuclease SbcCD subunit D C-terminal domain-containing protein [K03547]
- ruvA (HUE56_19325): Holliday junction branch migration protein RuvA [K03550]
- ruvB (HUE56_19320): Holliday junction branch migration DNA helicase RuvB [K03551; EC 5.6.2.4]
- recA (HUE56_16155): recombinase RecA [K03553]
- HUE56_21680: RecX family transcriptional regulator [K03565]
- HUE56_06490: ATP-dependent RecD-like DNA helicase [K03581; EC 3.1.11.5]
- HUE56_28055: ATP-dependent RecD-like DNA helicase [K03581; EC 3.1.11.5]
- HUE56_30100: ATP-dependent RecD-like DNA helicase [K03581; EC 3.1.11.5]
- recO (HUE56_15375): DNA repair protein RecO [K03584]
- recF (HUE56_09685): DNA replication/repair protein RecF [K03629]
- recN (HUE56_14625): DNA repair protein RecN [K03631]
- recQ (HUE56_11910): DNA helicase RecQ [K03654; EC 5.6.2.4]
- recG (HUE56_18470): ATP-dependent DNA helicase RecG [K03655; EC 5.6.2.4]
- HUE56_14580: UvrD-helicase domain-containing protein [K03657; EC 5.6.2.4]
- HUE56_26435: ATP-dependent helicase [K03657; EC 5.6.2.4]
- HUE56_28050: ATP-dependent helicase [K03657; EC 5.6.2.4]
- HUE56_12115: primosomal protein N' [K04066; EC 5.6.2.4]
- recR (HUE56_12005): recombination protein RecR [K06187]
- recJ (HUE56_19475): single-stranded-DNA-specific exonuclease RecJ [K07462; EC 3.1.-.-]
- addA (HUE56_09650): double-strand break repair helicase AddA [K16898; EC 5.6.2.4, 3.1.-.-]
- addB (HUE56_09635): double-strand break repair protein AddB [K16899; EC 5.6.2.4, 3.1.-.-]
